# Monobactam biosynthesis - Pristimantibacillus lignocellulolyticus
KEGG pathway plig00261
Organism: Pristimantibacillus lignocellulolyticus (Prokaryotes > Bacteria > Bacilli > Pristimantibacillus)
Genes are placed on KEGG's reference pathway by orthology. The organism may not use every step.
Class: Metabolism > Biosynthesis of other secondary metabolites

Monobactams are beta-lactam antibiotics containing a monocyclic beta-lactam nucleus, which is structurally different from penicillin and cephalosporin core structures with another fused ring. This diagram shows biosynthesis of nocardicin A, a naturally occurring monobactam, via the pentapeptide formed by condensation of L-4-hydroxyphenylglycine (L-pHPG), L-arginine and L-serine. Other naturally occurring monobactams are also shown but the biosynthetic pathway is not yet fully characterized. Sulfazecin and other 3-aminomonobactamic acid derivatives are derived from serine or threonine, and tabtoxinine-beta-lactam is a phytotoxin. Aztreonam, a synthetic monobactam originally isolated as SQ 26,180 from Chromobacterium violaceum, is the first clinically used monobactam.

## Reactions
  L-4-Hydroxyphenylglycine + L-Arginine + L-Serine => Nocardicin G. 5 ATP + 3 L-4-Hydroxyphenylglycine + L-Arginine + L-Serine + H2O <=> 5 AMP + 5 Diphosphate + Nocardicin G + L-4-Hydroxyphenylglycyl-L-arginine (R10880). Catalysed by MbtH protein: NAG76_17930.
  L-Aspartate => 4-Phospho-L-aspartate. ATP + L-Aspartate <=> ADP + 4-Phospho-L-aspartate (R00480, EC 2.7.2.4). Catalysed by aspartate kinase: dapG (NAG76_16730), NAG76_21000.
  Sulfate => Adenylyl sulfate. ATP + Sulfate <=> Diphosphate + Adenylyl sulfate (R00529, EC 2.7.7.4). Catalysed by sulfate adenylyltransferase: sat (NAG76_08360).
  Pyruvate + L-Aspartate 4-semialdehyde => (2S,4S)-4-Hydroxy-2,3,4,5-tetrahydrodipicolinate. L-Aspartate 4-semialdehyde + Pyruvate <=> (2S,4S)-4-Hydroxy-2,3,4,5-tetrahydrodipicolinate + H2O (R10147, EC 4.3.3.7). Catalysed by 4-hydroxy-tetrahydrodipicolinate synthase: dapA (NAG76_16735).
  (2S,4S)-4-Hydroxy-2,3,4,5-tetrahydrodipicolinate => 2,3,4,5-Tetrahydrodipicolinate. 2,3,4,5-Tetrahydrodipicolinate + NAD+ + H2O <=> (2S,4S)-4-Hydroxy-2,3,4,5-tetrahydrodipicolinate + NADH + H+ (R04198, EC 1.17.1.8). Catalysed by 4-hydroxy-tetrahydrodipicolinate reductase: dapB (NAG76_20080).
  (2S,4S)-4-Hydroxy-2,3,4,5-tetrahydrodipicolinate => 2,3,4,5-Tetrahydrodipicolinate. 2,3,4,5-Tetrahydrodipicolinate + NADP+ + H2O <=> (2S,4S)-4-Hydroxy-2,3,4,5-tetrahydrodipicolinate + NADPH + H+ (R04199, EC 1.17.1.8). Catalysed by 4-hydroxy-tetrahydrodipicolinate reductase: dapB.

## Other genes on the map
  NAG76_16725: aspartate-semialdehyde dehydrogenase [K00133; EC 1.2.1.11]
